Pathway: Other glycan degradation - Paenibacillus spongiae
KEGG pathway pspn00511
Organism: Paenibacillus spongiae (Prokaryotes > Bacteria > Bacilli > Paenibacillus)
Genes are placed on KEGG's reference pathway by orthology. The organism may not use every step.
Class: Metabolism > Glycan biosynthesis and metabolism

Genes
L1F29_25625: DUF4982 domain-containing protein [K01190; EC 3.2.1.23]
L1F29_25710: beta-N-acetylhexosaminidase [K12373; EC 3.2.1.52]
L1F29_01730: alpha-mannosidase [K01191; EC 3.2.1.24]
L1F29_05955: alpha-mannosidase [K01191; EC 3.2.1.24]
L1F29_19135: glycosyl hydrolase-related protein [K01191; EC 3.2.1.24]
L1F29_22780: alpha-mannosidase [K01191; EC 3.2.1.24]
L1F29_19960: hypothetical protein [K01192; EC 3.2.1.25]
L1F29_25500: hypothetical protein [K01192; EC 3.2.1.25]
L1F29_30840: beta-mannosidase [K01192; EC 3.2.1.25]
L1F29_33490: glycoside hydrolase family 2 protein [K01192; EC 3.2.1.25]
L1F29_00705: alpha-L-fucosidase [K01206; EC 3.2.1.51]
L1F29_01700: alpha-L-fucosidase [K01206; EC 3.2.1.51]
L1F29_05230: alpha-L-fucosidase [K01206; EC 3.2.1.51]
L1F29_05235: alpha-L-fucosidase [K01206; EC 3.2.1.51]
L1F29_12770: alpha-L-fucosidase [K01206; EC 3.2.1.51]
L1F29_27850: alpha-L-fucosidase [K01206; EC 3.2.1.51]
L1F29_28625: alpha-L-fucosidase [K01206; EC 3.2.1.51]
L1F29_00700: glycoside hydrolase family 95 protein [K15923; EC 3.2.1.51]
